Organism: Malus domestica
Source: MapMan bin assignment (PLAZA 5.0)

Genes assigned to this bin (20):
MD14G1014600 MD05G1290700 MD12G1163600 MD07G1188400 MD15G1125900 MD13G1218700 MD16G1203200 MD01G1119400 MD01G1185500 MD07G1188200 MD14G1218700 MD03G1263500 MD10G1310300 MD12G1162800 MD10G1310900 MD05G1335000 MD12G1016600 MD12G1133200 MD10G1309800 MD06G1051000

MapMan bin: Enzyme classification > EC_4 lyases > EC_4.2 carbon-oxygen lyase
Identifier: 50.4.2
Parent bin: Enzyme classification > EC_4 lyases
